Organism: Brachypodium distachyon
Source: MapMan bin assignment (PLAZA 5.0)

Genes assigned to this bin (1):
- LOC100828783 (50S ribosomal protein L3-2, chloroplastic)

MapMan bin: Protein biosynthesis > organelle machinery > mitochondrial ribosome > large ribosomal subunit proteome > component mtRPL3
Identifier: 17.7.1.1.4
Parent bin: Protein biosynthesis > organelle machinery > mitochondrial ribosome > large ribosomal subunit proteome
